Chromatin organisation > histone chaperone activities > histone chaperone (ASF1)
Arabidopsis thaliana, MapMan bin assignment (MapMan store resource 532)

Identifier: 12.2.4
Parent bin: Chromatin organisation > histone chaperone activities

Genes assigned to this bin (2):
- SGA2 (ASF1 like histone chaperone)
- ASF1B (anti- silencing function 1b)
